EMBL GEMs Sphingopyxis granuli TFA: Inorganic Ion Transport and Metabolism
Organism: Sphingopyxis granuli TFA
37 reactions and 27 genes.
The model file names no subsystems; reactions are grouped by the subsystem or pathway that their identifiers have in BiGG, VMH, KEGG or MetaCyc, so a group may be only a fragment of its pathway.

1. Calcium / sodium antiporter (1:1)
   Calcium [cytosol] + Sodium [periplasm] <=> Sodium [cytosol] + Calcium [periplasm]
   Genes: WP_030090329.1

2. Chloride transport out via proton antiport (2:1) (periplasm)
   H+ [cytosol] + 2 Chloride [periplasm] => 2 Chloride [cytosol] + H+ [periplasm]

3. Cobalt (Co+2) ABC transporter (periplasm)
   ATP [cytosol] + Co2+ [cytosol] + H2O [cytosol] => ADP [cytosol] + H+ [cytosol] + Phosphate [cytosol] + Co2+ [periplasm]
   Genes: WP_067186647.1

4. Cobalt (Co+2) transport out via proton antiport (periplasm)
   Co2+ [cytosol] + H+ [periplasm] => H+ [cytosol] + Co2+ [periplasm]
   Genes: WP_067182444.1 or WP_067186652.1

5. Cuprous Oxidase (Cu+1), EC 1.16.3
   4 Cu+ + 4 H+ + O2 => 4 Cu2+ + 2 H2O  (periplasm)
   Genes: WP_067184662.1 or WP_067186616.1

6. Copper (Cu+2) ABC transporter (periplasm), EC 3.6.3.4
   ATP [cytosol] + Cu2+ [cytosol] + H2O [cytosol] => ADP [cytosol] + H+ [cytosol] + Phosphate [cytosol] + Cu2+ [periplasm]
   Genes: WP_067179659.1 or WP_067186647.1

7. FMNH2-dependent monooxygenase (methanesulfonate), EC 1.14.14.5
   Reduced FMN + Methanesulfonate + O2 => Formaldehyde + FMN + H+ + H2O + Sulfite  (cytosol)
   Genes: WP_067185844.1

8. Iron (II) transport via ABC system (periplasm)
   ATP [cytosol] + H2O [cytosol] + Fe2+ [periplasm] => ADP [cytosol] + Fe2+ [cytosol] + H+ [cytosol] + Phosphate [cytosol]
   Genes: WP_067181082.1 or WP_082737166.1

9. Fe-enterobactin transport via ABC system (periplasm), EC 3.6.3.34
   ATP [cytosol] + H2O [cytosol] + Fe-enterobactin [periplasm] => ADP [cytosol] + Fe-enterobactin [cytosol] + H+ [cytosol] + Phosphate [cytosol]

10. Fe-enterobactin reduction (Fe(III)-unloading)
   FADH2 + 2 Fe-enterobactin => 2 Enterochelin + FAD + 2 Fe2+ + 2 H+  (cytosol)

11. Enterochelin transport (secretion periplasm)
   Enterochelin [periplasm] + H+ [periplasm] => H+ [cytosol] + Enterochelin [extracellular space]
   Genes: WP_067186237.1 or WP_067186649.1

12. Ferroxidase, EC 1.16.3.1
   4 Fe2+ + 4 H+ + O2 => 4 Fe3+ + 2 H2O  (periplasm)
   Genes: WP_067184662.1 or WP_067186616.1

13. Magnesium (Mg+2) ABC transporter (ubtake, periplasm), EC 3.6.3.2
   ATP [cytosol] + H2O [cytosol] + Magnesium [periplasm] => ADP [cytosol] + H+ [cytosol] + Magnesium [cytosol] + Phosphate [cytosol]
   Genes: WP_030090327.1 or WP_067182717.1

14. Manganese (Mn+2) transport out via proton antiport (periplasm)
   Mn2+ [cytosol] + H+ [periplasm] => H+ [cytosol] + Mn2+ [periplasm]
   Genes: WP_067182444.1 or WP_067186652.1

15. Molybdate transport via ABC system (periplasm), EC 3.6.3.29
   ATP [cytosol] + H2O [cytosol] + Molybdate [periplasm] => ADP [cytosol] + H+ [cytosol] + Molybdate [cytosol] + Phosphate [cytosol]
   Genes: WP_067185625.1 and WP_067185627.1 and WP_067185629.1

16. Sodium proton antiporter (H:NA is 2) (periplasm)
   Sodium [cytosol] + 2 H+ [periplasm] => 2 H+ [cytosol] + Sodium [periplasm]
   Genes: WP_067185686.1

17. Sodium transport out via proton antiport (cytoplasm to periplasm)
   Sodium [cytosol] + H+ [periplasm] => H+ [cytosol] + Sodium [periplasm]
   Genes: WP_067186817.1

18. Ammonia reversible transport (periplasm)
   Ammonium [periplasm] <=> Ammonium [cytosol]
   Genes: WP_067186460.1 (can also be spontaneous)

19. Nitrate transport in via nitrite antiport (periplasm)
   Nitrite [cytosol] + Nitrate [periplasm] => Nitrate [cytosol] + Nitrite [periplasm]
   Genes: WP_067186249.1

20. NO transport (diffusion)
   Nitric oxide [periplasm] <=> Nitric oxide [cytosol]
   Genes: none (spontaneous)

21. O2 transport via diffusion (periplasm)
   O2 [periplasm] <=> O2 [cytosol]
   Genes: none (spontaneous)

22. Phosphate reversible transport via symport (periplasm)
   H+ [periplasm] + Phosphate [periplasm] <=> H+ [cytosol] + Phosphate [cytosol]
   Genes: WP_067181996.1

23. Salmochelin S4 Fe III transport via ABC system periplasm
   ATP [cytosol] + H2O [cytosol] + Salmochelin-S4-Fe-III [periplasm] => ADP [cytosol] + H+ [cytosol] + Phosphate [cytosol] + Salmochelin-S4-Fe-III [cytosol]

24. Salmochelin S4 Fe III reduction Fe III unloading
   FADH2 + 2 Salmochelin-S4-Fe-III => FAD + 2 Fe2+ + 2 H+ + 2 Salmochelin-S4  (cytosol)

25. Salmochelin S4 transport secretion periplasm
   H+ [periplasm] + Salmochelin-S4 [periplasm] => H+ [cytosol] + Salmochelin-S4 [extracellular space]

26. Sulfate transport in via proton symport (periplasm to cytoplasm)
   H+ [periplasm] + Sulfate [periplasm] => H+ [cytosol] + Sulfate [cytosol]
   Genes: WP_037446394.1

27. Sulfate transport via ABC system (periplasm), EC 3.6.3.25
   ATP [cytosol] + H2O [cytosol] + Sulfate [periplasm] => ADP [cytosol] + H+ [cytosol] + Phosphate [cytosol] + Sulfate [cytosol]
   Genes: WP_067185625.1 and WP_067185627.1 and WP_067185629.1

28. Zinc (Zn+2) ABC transporter, efflux (periplasm), EC 3.6.3.5
   ATP [cytosol] + H2O [cytosol] + Zinc [cytosol] => ADP [cytosol] + H+ [cytosol] + Phosphate [cytosol] + Zinc [periplasm]
   Genes: WP_067186647.1

29. Zinc (Zn+2) transport out via proton antiport (periplasm)
   Zinc [cytosol] + H+ [periplasm] => H+ [cytosol] + Zinc [periplasm]
   Genes: WP_067182444.1 or WP_067186652.1

30. Cadmium (Cd+2) ABC transporter (periplasm), EC 3.6.3.46
   ATP [cytosol] + Cadmium [cytosol] + H2O [cytosol] => ADP [cytosol] + H+ [cytosol] + Phosphate [cytosol] + Cadmium [periplasm]
   Genes: WP_067186647.1

31. Cadmium (+2) transport in via permease (no H+)
   Cadmium [periplasm] => Cadmium [cytosol]

32. Cadmium (Cd+2) transport out via proton antiport (periplasm)
   Cadmium [cytosol] + H+ [periplasm] => H+ [cytosol] + Cadmium [periplasm]
   Genes: WP_067182444.1 or WP_067186652.1

33. Potassium transport in via proton symport (periplasm)
   H+ [periplasm] + Potassium [periplasm] => H+ [cytosol] + Potassium [cytosol]
   Genes: WP_082737257.1

34. Potassium transport out via proton antiport (periplasm)
   Potassium [cytosol] + H+ [periplasm] => H+ [cytosol] + Potassium [periplasm]
   Genes: WP_067111661.1 or WP_067113220.1 or WP_067186009.1

35. Nickle (Ni+2) ABC transporter (periplasm), EC 3.6.3.24
   ATP [cytosol] + H2O [cytosol] + Nickel [cytosol] => ADP [cytosol] + H+ [cytosol] + Phosphate [cytosol] + Nickel [periplasm]
   Genes: WP_067186647.1

36. Nickel (+2) transport in via permease (no H+)
   Nickel [periplasm] => Nickel [cytosol]

37. Nickle (Ni+2) transport out via proton antiport (periplasm)
   Nickel [cytosol] + H+ [periplasm] => H+ [cytosol] + Nickel [periplasm]
   Genes: WP_067182444.1 or WP_067186652.1

Genes: WP_030090329.1, WP_067186647.1, WP_067182444.1, WP_067186652.1, WP_067184662.1, WP_067186616.1, WP_067179659.1, WP_067185844.1, WP_067181082.1, WP_082737166.1, WP_067186237.1, WP_067186649.1, WP_082737257.1, WP_067111661.1, WP_067113220.1, WP_067186009.1, WP_030090327.1, WP_067182717.1, WP_067185625.1, WP_067185627.1, WP_067185629.1, WP_067185686.1, WP_067186817.1, WP_067186460.1, WP_067186249.1, WP_067181996.1, WP_037446394.1